Ubiquinone and other terpenoid-quinone biosynthesis in unclassified Alistipes (metagenomic species pangenome msp_1209)
Subsystem of Gut microbiome atlas model msp_1209, a genome-scale metabolic model of unclassified Alistipes (metagenomic species pangenome msp_1209). It holds 5 reactions.
The model file names no subsystems; reactions are grouped by the subsystem or pathway that their identifiers have in BiGG, VMH, KEGG or MetaCyc, so a group may be only a fragment of its pathway.

1. L-Tyrosine:2-oxoglutarate aminotransferase, EC 2.6.1.1, 2.6.1.1, 2.6.1.9, 2.6.1.5, 2.6.1.57, 2.6.1.9
   2-Oxoglutarate + L-Tyrosine <-> L-Glutamate + p-hydroxyphenylpyruvate  (cytosol)

2. Chorismate hydroxymutase, EC 5.4.4.2, 5.4.99.6
   Chorismate <-> Isochorismate  (cytosol)

3. 2-succinyl-5-enolpyruvyl-6-hydroxy-3-cyclohexene-1-carboxylate, EC 2.2.1.9
   2-Oxoglutarate + H+ + Isochorismate -> CO2 + 2-Succinyl-5-enolpyruvyl-6-hydroxy-3-cyclohexene-1-carboxylate  (cytosol)

4. 2-succinyl-6-hydroxy-2,4-cyclohexadiene-1-carboxylate synthase, EC 4.2.99.20
   2-Succinyl-5-enolpyruvyl-6-hydroxy-3-cyclohexene-1-carboxylate -> Pyruvate + SHCHC  (cytosol)

5. O-succinylbenzoate-CoA synthase, EC 4.2.1.-, 4.2.1.113
   SHCHC -> H2O + Succinylbenzoate  (cytosol)